Coenzyme A biosynthesis in Polynucleobacter victoriensis

Class: Cofactor biosynthesis. Proteins placed by automatic annotation (unreviewed entries).

Sub-pathway: CoA from (R)-pantothenate
Step 1 of 5: pantothenate kinase (EC 2.7.1.33). Genes: coaX (SAMN06295916_1015, A0A212TDH0)
  (R)-pantothenate + ATP = (R)-4'-phosphopantothenate + ADP + H(+) [RHEA:16373]
Step 3 of 5: phosphopantothenoylcysteine decarboxylase (EC 4.1.1.36); phosphopantothenate--cysteine ligase (CTP) (EC 6.3.2.5). Genes: coaBC (SAMN06295916_1222, A0A212TGX1)
  N-[(R)-4-phosphopantothenoyl]-L-cysteine + H(+) = (R)-4'-phosphopantetheine + CO2 [RHEA:16793]
  (R)-4'-phosphopantothenate + L-cysteine + CTP = N-[(R)-4-phosphopantothenoyl]-L-cysteine + CMP + diphosphate + H(+) [RHEA:19397]
Step 4 of 5: pantetheine-phosphate adenylyltransferase (EC 2.7.7.3). Genes: coaD (SAMN06295916_1062, A0A212TEQ0)
  (R)-4'-phosphopantetheine + ATP + H(+) = 3'-dephospho-CoA + diphosphate [RHEA:19801]
Step 5 of 5: dephospho-CoA kinase (EC 2.7.1.24). Genes: coaE (SAMN06295916_0709, A0A212T9T9)
  3'-dephospho-CoA + ATP = ADP + CoA + H(+) [RHEA:18245]
